Tricarboxylic acid cycle in Alternaria atra

Class: Carbohydrate metabolism. Proteins placed by automatic annotation (unreviewed entries).

Sub-pathway: succinate from succinyl-CoA (ligase route)
Step 1 of 1: succinate--CoA ligase (ADP-forming) (EC 6.2.1.5). Genes: ALTATR162_LOCUS2726 (A0A8J2HXG3), ALTATR162_LOCUS10655 (A0A8J2I9W0)
  succinate + ATP + CoA = succinyl-CoA + ADP + phosphate [RHEA:17661]

Sub-pathway: fumarate from succinate (eukaryal route)
Step 1 of 1: succinate dehydrogenase (EC 1.3.5.1). Genes: ALTATR162_LOCUS4356 (A0A8J2HZP7), ALTATR162_LOCUS7354 (A0A8J2I460), ALTATR162_LOCUS10523 (A0A8J2I7D4)
  a quinone + succinate = fumarate + a quinol [RHEA:40523]
